Reactions without an EC number in the metabolic network rhea_NEIMB of Neisseria meningitidis serogroup B (strain ATCC BAA-335 / MC58)

- N(7)-methyl-GTP + H2O <=> diphosphate + N(7)-methyl-GMP + H(+) [generic compartment 1]. Genes: NMB1909
- AH2 + NH4(+) + a 2-oxocarboxylate <=> A + a D-alpha-amino acid + H2O [generic compartment 1]. Genes: NMB0176
- uridine(341) in tmRNA + S-adenosyl-L-methionine <=> 5-methyluridine(341) in tmRNA + S-adenosyl-L-homocysteine [generic compartment 1]. Genes: NMB1679
- [HPr protein]-L-serine + ATP <=> [HPr protein]-O-phospho-L-serine + ADP [generic compartment 1]. Genes: NMB0737
- [HPr protein]-L-serine + diphosphate <=> [HPr protein]-O-phospho-L-serine + phosphate [generic compartment 1]. Genes: NMB0737
- [protein-PII]-L-tyrosine + UMP <=> [protein-PII]-uridylyl-L-tyrosine + H2O [generic compartment 1]. Genes: NMB1203
- N(6),N(6),N(6)-trimethyl-L-lysyl-[protein] + 3 S-adenosyl-L-homocysteine <=> L-lysyl-[protein] + 3 S-adenosyl-L-methionine [generic compartment 1]. Genes: NMB1862
- cytidine(32) in tRNA + S-sulfanyl-L-cysteinyl-[cysteine desulfurase] + AH2 + ATP <=> L-cysteinyl-[cysteine desulfurase] + 2-thiocytidine(32) in tRNA + diphosphate + AMP + A [generic compartment 1]. Genes: NMB1023
- a tRNA with a 3' CCA end + 2 CTP + ATP <=> 3 diphosphate + a tRNA with a 3' CCACCA end [generic compartment 1]. Genes: NMB1241
- [protein]-peptidylproline (omega=0) <=> [protein]-peptidylproline (omega=180) [generic compartment 1]. Genes: NMB1567 or NMB0027 or NMB1313
